Valine, leucine and isoleucine biosynthesis - Tautonia plasticadhaerens
KEGG pathway tpla00290
Organism: Tautonia plasticadhaerens (Prokaryotes > Bacteria > Planctomycetota > Tautonia)
Derived from the reference map by orthology, which does not show that the pathway is active here.
Class: Metabolism > Amino acid metabolism

Valine/isoleucine biosynthesis, pyruvate => valine / 2-oxobutanoate => isoleucine (module M00019, complete in this genome)
1. Pyruvate => (S)-2-Acetolactate. (S)-2-Acetolactate + CO2 <=> 2 Pyruvate (R00226, EC 2.2.1.6). Catalysed by acetolactate synthase I/II/III large subunit: ilvG_2 (ElP_26860), ilvB_2 (ElP_33740); acetolactate synthase I/III small subunit: ilvH (ElP_29980).
2. (S)-2-Acetolactate <=> 3-Hydroxy-3-methyl-2-oxobutanoic acid (R05071, EC 1.1.1.86). Catalysed by ketol-acid reductoisomerase: ilvC (ElP_30030).
3. 3-Hydroxy-3-methyl-2-oxobutanoic acid <=> (R)-2,3-Dihydroxy-3-methylbutanoate. (R)-2,3-Dihydroxy-3-methylbutanoate + NADP+ <=> 3-Hydroxy-3-methyl-2-oxobutanoic acid + NADPH + H+ (R04440, EC 1.1.1.86). Catalysed by ketol-acid reductoisomerase: ilvC.
Alternative to steps 2-3: (S)-2-Acetolactate => (R)-2,3-Dihydroxy-3-methylbutanoate. (R)-2,3-Dihydroxy-3-methylbutanoate + NADP+ <=> (S)-2-Acetolactate + NADPH + H+ (R04439, EC 1.1.1.86). Catalysed by ketol-acid reductoisomerase: ilvC.
4. (R)-2,3-Dihydroxy-3-methylbutanoate => 3-Methyl-2-oxobutanoic acid. (R)-2,3-Dihydroxy-3-methylbutanoate <=> 3-Methyl-2-oxobutanoic acid + H2O (R04441, EC 4.2.1.9). Catalysed by dihydroxy-acid dehydratase: ilvD_1 (ElP_49490).
5. 3-Methyl-2-oxobutanoic acid => L-Valine. L-Valine + 2-Oxoglutarate <=> 3-Methyl-2-oxobutanoic acid + L-Glutamate (R01214, EC 2.6.1.42). Catalysed by branched-chain amino acid aminotransferase: ilvE_1 (ElP_04830), ilvE_3 (ElP_12680).
6. New starting compound: 2-Oxobutanoate => (S)-2-Aceto-2-hydroxybutanoate. Pyruvate + 2-Oxobutanoate <=> (S)-2-Aceto-2-hydroxybutanoate + CO2 (R08648, EC 2.2.1.6). Catalysed by acetolactate synthase I/II/III large subunit: ilvG_2, ilvB_2; acetolactate synthase I/III small subunit: ilvH.
7. (S)-2-Aceto-2-hydroxybutanoate <=> (R)-3-Hydroxy-3-methyl-2-oxopentanoate (R05069, EC 1.1.1.86). Catalysed by ketol-acid reductoisomerase: ilvC.
8. (R)-3-Hydroxy-3-methyl-2-oxopentanoate <=> (R)-2,3-Dihydroxy-3-methylpentanoate. (R)-2,3-Dihydroxy-3-methylpentanoate + NADP+ <=> (R)-3-Hydroxy-3-methyl-2-oxopentanoate + NADPH + H+ (R05068, EC 1.1.1.86). Catalysed by ketol-acid reductoisomerase: ilvC.
9. (R)-2,3-Dihydroxy-3-methylpentanoate => (S)-3-Methyl-2-oxopentanoic acid. (R)-2,3-Dihydroxy-3-methylpentanoate <=> (S)-3-Methyl-2-oxopentanoic acid + H2O (R05070, EC 4.2.1.9). Catalysed by dihydroxy-acid dehydratase: ilvD_1.
10. (S)-3-Methyl-2-oxopentanoic acid => L-Isoleucine. L-Isoleucine + 2-Oxoglutarate <=> (S)-3-Methyl-2-oxopentanoic acid + L-Glutamate (R02199, EC 2.6.1.42). Catalysed by branched-chain amino acid aminotransferase: ilvE_1, ilvE_3.

Leucine biosynthesis, 2-oxoisovalerate => 2-oxoisocaproate (module M00432, complete in this genome)
1. 3-Methyl-2-oxobutanoic acid + Acetyl-CoA => alpha-Isopropylmalate. alpha-Isopropylmalate + CoA <=> Acetyl-CoA + 3-Methyl-2-oxobutanoic acid + H2O (R01213, EC 2.3.3.13). Catalysed by 2-isopropylmalate synthase: leuA_1 (ElP_12030), leuA_2 (ElP_66280).
2. alpha-Isopropylmalate <=> (2R,3S)-3-Isopropylmalate. alpha-Isopropylmalate <=> 2-Isopropylmaleate + H2O (R03968, EC 4.2.1.33). Catalysed by 3-isopropylmalate/(R)-2-methylmalate dehydratase large subunit: leuC (ElP_60510); 3-isopropylmalate/(R)-2-methylmalate dehydratase small subunit: leuD1 (ElP_60540). Then: (2R,3S)-3-Isopropylmalate <=> 2-Isopropylmaleate + H2O (R04001, EC 4.2.1.33). Catalysed by 3-isopropylmalate/(R)-2-methylmalate dehydratase large subunit: leuC; 3-isopropylmalate/(R)-2-methylmalate dehydratase small subunit: leuD1.
3. (2R,3S)-3-Isopropylmalate => 4-Methyl-2-oxopentanoate. (2R,3S)-3-Isopropylmalate + NAD+ <=> (2S)-2-Isopropyl-3-oxosuccinate + NADH + H+ (R04426, EC 1.1.1.85). Catalysed by 3-isopropylmalate dehydrogenase: dmlA (ElP_37290). Then: 4-Methyl-2-oxopentanoate + CO2 <=> (2S)-2-Isopropyl-3-oxosuccinate (R01652). Non-enzymatic.

Isoleucine biosynthesis, pyruvate => 2-oxobutanoate (module M00535, partly present)
1. Pyruvate => (R)-2-Methylmalate. Reaction R07399. No gene is listed for this step.
2. (R)-2-Methylmalate => 2-Methylmaleate. (R)-2-Methylmalate <=> 2-Methylmaleate + H2O (R03896, EC 4.2.1.35). Catalysed by 3-isopropylmalate/(R)-2-methylmalate dehydratase large subunit: leuC; 3-isopropylmalate/(R)-2-methylmalate dehydratase small subunit: leuD1.
3. 2-Methylmaleate => D-erythro-3-Methylmalate. 2-Methylmaleate + H2O <=> D-erythro-3-Methylmalate (R03898, EC 4.2.1.35). Catalysed by 3-isopropylmalate/(R)-2-methylmalate dehydratase large subunit: leuC; 3-isopropylmalate/(R)-2-methylmalate dehydratase small subunit: leuD1.
4. D-erythro-3-Methylmalate => 2-Oxobutanoate. 2-Oxobutanoate + CO2 + NADH + H+ <=> D-erythro-3-Methylmalate + NAD+ (R00994, EC 1.1.1.85). Catalysed by 3-isopropylmalate dehydrogenase: dmlA.

Further reactions
L-Leucine <=> 4-Methyl-2-oxopentanoate. L-Leucine + 2-Oxoglutarate <=> 4-Methyl-2-oxopentanoate + L-Glutamate (R01090, EC 2.6.1.42). Catalysed by branched-chain amino acid aminotransferase: ilvE_1, ilvE_3.

Modules complete in this genome
Valine/isoleucine biosynthesis, pyruvate => valine / 2-oxobutanoate => isoleucine (M00019)
Leucine biosynthesis, 2-oxoisovalerate => 2-oxoisocaproate (M00432)
